Glycolysis in Thermodesulfobium acidiphilum

Class: Carbohydrate degradation. Proteins placed by automatic annotation (unreviewed entries).

Sub-pathway: D-glyceraldehyde 3-phosphate from glycerone phosphate
Step 1 of 1: triose-phosphate isomerase (EC 5.3.1.1). Genes: TDSAC_1600 (A0A2R4W2K2)
  D-glyceraldehyde 3-phosphate = dihydroxyacetone phosphate [RHEA:18585]

Sub-pathway: pyruvate from D-glyceraldehyde 3-phosphate
Step 2 of 5: phosphoglycerate kinase (EC 2.7.2.3). Genes: pgk (TDSAC_0406, A0A2R4VZ38), pgk (TDSAC_1599, A0A2R4W2E3)
  (2R)-3-phosphoglycerate + ATP = (2R)-3-phospho-glyceroyl phosphate + ADP [RHEA:14801]
Step 3 of 5: phosphoglycerate mutase (2,3-diphosphoglycerate-dependent) (EC 5.4.2.11); phosphoglycerate mutase (2,3-diphosphoglycerate-independent) (EC 5.4.2.12). Genes: gpmI (TDSAC_1601, A0A2R4W295)
  (2R)-2-phosphoglycerate = (2R)-3-phosphoglycerate [RHEA:15901]
Step 4 of 5: phosphopyruvate hydratase (EC 4.2.1.11). Genes: eno (TDSAC_1248, A0A2R4W1L9)
  (2R)-2-phosphoglycerate = phosphoenolpyruvate + H2O [RHEA:10164]
Step 5 of 5: pyruvate kinase (EC 2.7.1.40). Genes: TDSAC_1194 (A0A2R4W148)
  pyruvate + ATP = phosphoenolpyruvate + ADP + H(+) [RHEA:18157]
